Organism: Choanephora cucurbitarum. Proteins placed by automatic annotation (unreviewed entries).

Other members. Genes: spe2 (A0J61_02063, A0A1C7NM19)

Pathway: S-adenosylmethioninamine biosynthesis (amine and polyamine biosynthesis) in Choanephora cucurbitarum.
